One subsystem of Path2Models BMID000000142422, a genome-scale metabolic model of Brucella suis biovar 1 (strain 1330): 20 reactions and 16 genes.
The model assigns no subsystems; reactions are grouped by the KEGG pathway of their KEGG reaction, so a group may be only a fragment of its pathway. Arrows are two-way because the pipeline did not curate directions.

1. D-fructose-1,6-bisphosphate D-glyceraldehyde-3-phosphate-lyase (glycerone-phosphate-forming), EC 4.1.2.13
   D-fructofuranose 1,6-bisphosphate(4-) ⇌ D-glyceraldehyde 3-phosphate + glycerone phosphate  (intracellular)
   Genes: BS1330_II0864

2. D-glyceraldehyde-3-phosphate:NAD+ oxidoreductase (phosphorylating), EC 1.2.1.12, 1.2.1.13, 1.2.1.59
   H(+) + NADH(2-) + 3-phosphonato-D-glyceroyl phosphate(4-) ⇌ D-glyceraldehyde 3-phosphate + NAD(+) + phosphate  (intracellular)
   Genes: BS1330_I1722

3. D-glyceraldehyde-3-phosphate aldose-ketose-isomerase, EC 5.3.1.1
   glycerone phosphate ⇌ D-glyceraldehyde 3-phosphate  (intracellular)
   Genes: BS1330_I1134 or BS1330_II0862

4. Sedoheptulose-7-phosphate:D-glyceraldehyde-3-phosphate glycolaldehyde transferase, EC 2.2.1.1
   sedoheptulose 7-phosphate(2-) + D-glyceraldehyde 3-phosphate ⇌ D-xylulose 5-phosphate(2-) + D-ribose 5-phosphate  (intracellular)
   Genes: BS1330_I1721

5. D-ribose-5-phosphate aldose-ketose-isomerase, EC 5.3.1.20, 5.3.1.6
   D-ribulose 5-phosphate(2-) ⇌ D-ribose 5-phosphate  (intracellular)
   Genes: BS1330_I1006 or BS1330_II0863

6. D-Ribulose-5-phosphate 3-epimerase, EC 5.1.3.1
   D-xylulose 5-phosphate(2-) ⇌ D-ribulose 5-phosphate(2-)  (intracellular)
   Genes: BS1330_I0846

7. D-Fructose 6-phosphate:D-glyceraldehyde-3-phosphate glycolaldehyde transferase, EC 2.2.1.1
   D-xylulose 5-phosphate(2-) + D-erythrose 4-phosphate(2-) ⇌ D-glyceraldehyde 3-phosphate + beta-D-fructofuranose 6-phosphate(2-)  (intracellular)
   Genes: BS1330_I1721

8. D-glyceraldehyde-3-phosphate:NADP+ oxidoreductase (phosphorylating), EC 1.2.1.13, 1.2.1.59
   H(+) + 3-phosphonato-D-glyceroyl phosphate(4-) + NADPH ⇌ NADP(+) + D-glyceraldehyde 3-phosphate + phosphate  (intracellular)
   Genes: BS1330_I1722

9. (S)-Malate:NADP+ oxidoreductase(oxaloacetate-decarboxylating), EC 1.1.1.38, 1.1.1.39, 1.1.1.40, 4.1.1.3
   CO(2) + pyruvate + NADPH ⇌ NADP(+) + (S)-malate  (intracellular)
   Genes: BS1330_I1013

10. (S)-malate:NAD+ oxidoreductase, EC 1.1.1.299, 1.1.1.37, 1.1.1.38
   H(+) + NADH(2-) + oxaloacetate ⇌ NAD(+) + (S)-malate  (intracellular)
   Genes: BS1330_I1921

11. (S)-malate:NAD+ oxidoreductase (decarboxylating), EC 1.1.1.38, 1.1.1.39, 1.1.1.40, 4.1.1.3
   NAD(+) + (S)-malate ⇌ NADH(2-) + CO(2) + pyruvate  (intracellular)
   Genes: BS1330_I1013

12. ATP:oxaloacetate carboxy-lyase (transphosphorylating;phosphoenolpyruvate-forming), EC 4.1.1.49
   CO(2) + ADP + phosphoenolpyruvate ⇌ ATP + oxaloacetate  (intracellular)
   Genes: BS1330_I2083

13. L-Aspartate:2-oxoglutarate aminotransferase, EC 2.6.1.1
   oxaloacetate + L-glutamate ⇌ 2-oxoglutarate + L-aspartate(1-)  (intracellular)
   Genes: BS1330_I1489

14. L-Alanine:2-oxoglutarate aminotransferase, EC 2.6.1.2
   pyruvate + L-glutamate ⇌ 2-oxoglutarate + L-alanine zwitterion  (intracellular)
   Genes: BS1330_I1489

15. phosphate:oxaloacetate carboxy-lyase (adding phosphate;phosphoenolpyruvate-forming), EC 4.1.1.31
   H(+) + oxaloacetate + phosphate ⇌ CO(2) + H2O + phosphoenolpyruvate  (intracellular)
   Genes: BS1330_I2083

16. ATP:pyruvate,phosphate phosphotransferase, EC 2.7.9.1
   pyruvate + ATP + phosphate ⇌ H(+) + diphosphate(3-) + AMP + phosphoenolpyruvate  (intracellular)
   Genes: BS1330_I0501

17. (S)-malate:NADP+ oxidoreductase, EC 1.1.1.299, 1.1.1.82
   H(+) + oxaloacetate + NADPH ⇌ NADP(+) + (S)-malate  (intracellular)
   Genes: BS1330_I1921

18. D-Fructose-1,6-bisphosphate 1-phosphohydrolase, EC 3.1.3.11
   H2O + D-fructofuranose 1,6-bisphosphate(4-) ⇌ beta-D-fructofuranose 6-phosphate(2-) + phosphate  (intracellular)
   Genes: BS1330_I1269 or BS1330_II0865

19. Sedoheptulose 1,7-bisphosphate D-glyceraldehyde-3-phosphate-lyase, EC 4.1.2.-, 4.1.2.13
   D-erythrose 4-phosphate(2-) + glycerone phosphate ⇌ sedoheptulose 1,7-bisphosphate(4-)  (intracellular)
   Genes: BS1330_II0864

20. ATP:3-phospho-D-glycerate 1-phosphotransferase, EC 2.7.2.3
   3-phosphonato-D-glyceroyl phosphate(4-) + ADP ⇌ 3-phospho-D-glycerate + ATP  (intracellular)
   Genes: BS1330_I1723

Subsystem: Carbon fixation in photosynthetic organisms